Ligand: PCDHGA1
Organism: Macaca mulatta

Receptors in cell-cell communication lists:
PCDHGA1: listed by ConnectomeDB2025; inferred from the human pair; PMID 25171406